Pathway: Bacterial chemotaxis - Pseudovibrio sp. FO-BEG1
KEGG pathway psf02030
Organism: Pseudovibrio sp. FO-BEG1 (Prokaryotes > Bacteria > Alphaproteobacteria > Pseudovibrio)
The steps and any description are KEGG's general ones. This genome's genes are matched to them by orthology.
Class: Cellular Processes > Cell motility

Chemotaxis is the process by which cells sense chemical gradients in their environment and then move towards more favorable conditions. In chemotaxis, events at the receptors control autophosphorylation of the CheA histidine kinase, and the phosphohistidine is the substrate for the response regulator CheY, which catalyzes the transfer of the phosphoryl group to a conserved aspartate. The resulting CheY-P can interact with the switch mechanism in the motor. This interaction causes a change in behavior, such as in direction or speed of rotation of flagella.

Interactions and regulation (reference wiring, genes placed by orthology):
* Key: -> activation, -| inhibition, => induced expression, =| repressed expression, --- binding, -+- dissociation, ..> indirect effect, -/- lost interaction, ... state change.
* cheA -> PSE_1505 [cheY] group (PSE_1505 [cheY], PSE_1770 [cheY], PSE_2653 [cheY], PSE_4651 [cheY]); PSE_4650 [cheB] (phosphorylation)
* PSE_4650 [cheB] -> PSE_0032 [mcp] group (PSE_0032 [mcp], PSE_0736 [mcp], PSE_0861 [mcp], PSE_0941 [mcp], PSE_1014 [mcp], PSE_1208 [mcp], PSE_1652 [mcp], PSE_1948 [mcp], PSE_1997 [mcp], PSE_2163 [mcp], PSE_2691 [mcp], PSE_3853 [mcp], PSE_4792 [mcp], PSE_4925 [mcp], PSE_p0007 [mcp], PSE_p0262 [mcp], PSE_p0264 [mcp]) (demethylation, inhibition)
* PSE_0032 [mcp] group -> the complex of cheW + cheA
* PSE_1505 [cheY] group ..> the complex of fliN/PSE_3827 [fliN]/PSE_4485 [fliN] + fliM + PSE_2599 [fliG]/PSE_4487 [fliG]
* the complex of fliN/PSE_3827 [fliN]/PSE_4485 [fliN] + fliM + PSE_2599 [fliG]/PSE_4487 [fliG] ..> the complex of motA + motB/PSE_2617 [motB]
* PSE_4649 [cheR] -> PSE_0032 [mcp] group (methylation, inhibition)
* PSE_1467 [cheZ]/PSE_1506 [cheZ] -| PSE_1505 [cheY] group (dephosphorylation)
* fliN/PSE_3827 [fliN]/PSE_4485 [fliN] -| PSE_1505 [cheY] group (dephosphorylation)
* Maltose -> malE
* D-Ribose -> rbsB/PSE_2231 [rbsB]
* Dipeptide -> dppA

Genes:
* PSE_0032: methyl accepting chemotaxis protein [K03406]
* PSE_0736: Methyl-accepting chemotaxis protein [K03406]
* PSE_0861: methyl-accepting chemotaxis sensory transducer [K03406]
* PSE_0941: methyl-accepting chemotaxis receptor/sensory transducer [K03406]
* PSE_1014: methyl-accepting chemotaxis sensory transducer [K03406]
* PSE_1208: Methyl-accepting chemotaxis protein [K03406]
* PSE_1652: methyl-accepting chemotaxis sensory transducer [K03406]
* PSE_1948: methyl-accepting chemotaxis sensory transducer [K03406]
* PSE_1997: methyl-accepting chemotaxis receptor/sensory transducer [K03406]
* PSE_2163: methyl-accepting chemotaxis sensory transducer [K03406]
* PSE_2691: methyl-accepting chemotaxis receptor/sensory transducer [K03406]
* PSE_3853: methyl-accepting chemotaxis sensory transducer [K03406]
* PSE_4792: methyl-accepting chemotaxis receptor/sensory transducer [K03406]
* PSE_4925: methyl-accepting chemotaxis protein [K03406]
* PSE_p0007: methyl-accepting chemotaxis protein [K03406]
* PSE_p0262: methyl-accepting chemotaxis sensory transducer [K03406]
* PSE_p0264: methyl-accepting chemotaxis receptor/sensory transducer [K03406]
* malE (PSE_3921): Maltose-binding periplasmic protein [K10108]
* rbsB (PSE_0443): D-ribose-binding protein [K10439]
* PSE_2231: ABC sugar transporter, periplasmic ligand binding protein [K10439]
* rbsB (PSE_2882): D-ribose-binding protein [K10439]
* dppA (PSE_2638): Periplasmic dipeptide transport protein [K12368]
* dppA (PSE_2643): Periplasmic dipeptide transport protein [K12368]
* cheA (PSE_4653): Chemotaxis protein CheA [K03407; EC 2.7.13.3]
* cheW (PSE_4652): Chemotaxis protein CheW [K03408]
* PSE_1505: response regulator receiver domain protein (CheY-like) [K03413]
* PSE_1770: response regulator receiver domain protein (CheY-like) [K03413]
* PSE_2653: response regulator receiver domain protein (CheY-like) [K03413]
* PSE_4651: response regulator receiver domain protein (CheY-like) [K03413]
* PSE_1467: hypothetical protein [K03414]
* PSE_1506: chemotaxis protein [K03414]
* PSE_4650: response regulator receiver modulated CheB methylesterase [K03412; EC 3.1.1.61, 3.5.1.44]
* PSE_4649: protein-glutamate O-methyltransferase [K00575; EC 2.1.1.80]
* PSE_2599: flagellar motor switch protein G [K02410]
* PSE_4487: flagellar motor switch protein G [K02410]
* fliM (PSE_2596): Flagellar motor switch protein fliM [K02416]
* fliM (PSE_4087): Flagellar motor switch protein fliM [K02416]
* fliN (PSE_2598): Flagellar motor switch protein fliN [K02417]
* PSE_3827: protein containing Surface presentation of antigen (SpoA) domain [K02417]
* PSE_4485: flagellar motor switch protein FliN [K02417]
* motA (PSE_2595): flagellar motor protein MotA [K02556]
* motA (PSE_4797): Chemotaxis protein MotA [K02556]
* PSE_2617: Outer membrane protein, OmpA/MotB, C-terminal protein [K02557]
* motB (PSE_4798): chemotaxis protein MotB [K02557]
